# Quorum sensing - Peribacillus psychrosaccharolyticus
KEGG pathway ppsr02024
Organism: Peribacillus psychrosaccharolyticus (Prokaryotes > Bacteria > Bacilli > Peribacillus)
The steps and any description are KEGG's general ones. This genome's genes are matched to them by orthology.
Class: Cellular Processes > Cellular community - prokaryotes

## Interactions and regulation (reference wiring, genes placed by orthology)
  Oxygen activates I6J18_14990 [ciaH].
  I6J18_14990 [ciaH] activates I6J18_14985 [ciaR] by phosphorylation.
  I6J18_17845 [luxS] is linked to R-THMF (relation type not given).
  I6J18_15490 [spo0F] activates spo0A by phosphorylation.
  I6J18_19230 [spo0B] activates spo0A by phosphorylation.

## Genes
  I6J18_17845: S-ribosylhomocysteine lyase [K07173; EC 4.4.1.21]
  hfq (I6J18_06055): RNA chaperone Hfq [K03666]
  trpE (I6J18_07425): anthranilate synthase component I [K01657; EC 4.1.3.27]
  I6J18_07420: aminodeoxychorismate/anthranilate synthase component II [K01658; EC 4.1.3.27]
  lsrB (I6J18_09080): autoinducer 2 ABC transporter substrate-binding protein LsrB [K10555]
  I6J18_09090: sugar ABC transporter permease [K10556]
  I6J18_09085: autoinducer 2 import system permease LsrD [K10557]
  I6J18_09095: ATP-binding cassette domain-containing protein [K10558]
  lsrK (I6J18_09100): autoinducer-2 kinase [K11216; EC 2.7.1.189]
  lsrF (I6J18_09110): 3-hydroxy-5-phosphonooxypentane-2,4-dione thiolase [K08321; EC 2.3.1.245]
  I6J18_04700: ABC transporter substrate-binding protein [K01999]
  I6J18_17575: ABC transporter substrate-binding protein [K01999]
  I6J18_19435: ABC transporter substrate-binding protein [K01999]
  I6J18_04720: branched-chain amino acid ABC transporter permease [K01997]
  I6J18_19440: branched-chain amino acid ABC transporter permease [K01997]
  I6J18_04715: branched-chain amino acid ABC transporter permease [K01998]
  I6J18_19445: branched-chain amino acid ABC transporter permease [K01998]
  I6J18_04710: ABC transporter ATP-binding protein [K01995]
  I6J18_19450: ABC transporter ATP-binding protein [K01995]
  I6J18_04705: ABC transporter ATP-binding protein [K01996]
  I6J18_19455: ABC transporter ATP-binding protein [K01996]
  I6J18_19895: N-acyl homoserine lactonase family protein [K13075; EC 3.1.1.81]
  I6J18_04100: long-chain fatty acid--CoA ligase [K01897; EC 6.2.1.3]
  I6J18_04695: long-chain fatty acid--CoA ligase [K01897; EC 6.2.1.3]
  I6J18_05780: long-chain-fatty-acid--CoA ligase [K01897; EC 6.2.1.3]
  I6J18_07775: long-chain fatty acid--CoA ligase [K01897; EC 6.2.1.3]
  I6J18_09895: fatty acid--CoA ligase family protein [K01897; EC 6.2.1.3]
  I6J18_18790: long-chain-fatty-acid--CoA ligase [K01897; EC 6.2.1.3]
  ribD (I6J18_11465): bifunctional diaminohydroxyphosphoribosylaminopyrimidine deaminase/5-amino-6-(5-phosphoribosylamino)uracil reductase RibD [K11752; EC 3.5.4.26, 1.1.1.193]
  I6J18_17610: DMT family transporter [K09936]
  I6J18_17615: DMT family transporter [K09936]
  I6J18_14990: HAMP domain-containing histidine kinase [K14982; EC 2.7.13.3]
  I6J18_14985: response regulator transcription factor [K14983]
  I6J18_03095: peptide ABC transporter substrate-binding protein [K15580]
  I6J18_09560: peptide ABC transporter substrate-binding protein [K15580]
  I6J18_19855: peptide ABC transporter substrate-binding protein [K15580]
  I6J18_03100: ABC transporter permease [K15581]
  I6J18_09555: ABC transporter permease [K15581]
  I6J18_19835: ABC transporter permease [K15581]
  I6J18_03105: ABC transporter permease [K15582]
  I6J18_09550: ABC transporter permease [K15582]
  I6J18_19840: ABC transporter permease [K15582]
  I6J18_03110: ABC transporter ATP-binding protein [K15583]
  I6J18_09545: ABC transporter ATP-binding protein [K15583]
  I6J18_19845: ABC transporter ATP-binding protein [K15583]
  I6J18_03115: ATP-binding cassette domain-containing protein [K10823]
  I6J18_09540: ATP-binding cassette domain-containing protein [K10823]
  I6J18_19850: ATP-binding cassette domain-containing protein [K10823]
  I6J18_00700: oligopeptide-binding protein AppA [K02035]
  I6J18_07950: oligopeptide ABC transporter substrate-binding protein [K02035]
  I6J18_15795: ABC transporter substrate-binding protein [K02035]
  I6J18_19680: ABC transporter substrate-binding protein [K02035]
  I6J18_00690: ABC transporter permease [K02033]
  I6J18_07960: ABC transporter permease [K02033]
  I6J18_11255: ABC transporter permease [K02033]
  I6J18_11850: ABC transporter permease subunit [K02033]
  I6J18_15800: ABC transporter permease [K02033]
  I6J18_19685: ABC transporter permease [K02033]
  I6J18_00695: ABC transporter permease [K02034]
  I6J18_07955: ABC transporter permease [K02034]
  I6J18_11260: hypothetical protein [K02034]
  I6J18_11845: hypothetical protein [K02034]
  I6J18_15805: ABC transporter permease [K02034]
  I6J18_19690: ABC transporter permease [K02034]
  I6J18_00680: ABC transporter ATP-binding protein [K02031]
  I6J18_07970: ABC transporter ATP-binding protein [K02031]
  I6J18_15785: ABC transporter ATP-binding protein [K02031]
  I6J18_19700: ABC transporter ATP-binding protein [K02031]
  I6J18_00685: dipeptide ABC transporter ATP-binding protein [K02032]
  I6J18_07965: ABC transporter ATP-binding protein [K02032]
  I6J18_08090: ATP-binding cassette domain-containing protein [K02032]
  I6J18_15790: dipeptide ABC transporter ATP-binding protein [K02032]
  I6J18_19705: dipeptide ABC transporter ATP-binding protein [K02032]
  yidC (I6J18_07905): membrane protein insertase YidC [K03217]
  SpoIIIJ (I6J18_14485): YidC family membrane integrase SpoIIIJ [K03217]
  I6J18_15940: S8 family serine peptidase [K14645; EC 3.4.21.-]
  I6J18_09845: competence protein ComK [K02250]
  secDF (I6J18_19320): protein translocase subunit SecDF [K12257]
  secE (I6J18_13875): preprotein translocase subunit SecE [K03073]
  secG (I6J18_16505): preprotein translocase subunit SecG [K03075]
  secY (I6J18_13700): preprotein translocase subunit SecY [K03076]
  yajC (I6J18_19295): preprotein translocase subunit YajC [K03210]
  secA2 (I6J18_15945): accessory Sec system translocase SecA2 [K03070; EC 7.4.2.8]
  secA (I6J18_16225): preprotein translocase subunit SecA [K03070; EC 7.4.2.8]
  ftsY (I6J18_06845): signal recognition particle-docking protein FtsY [K03110]
  ffh (I6J18_06835): signal recognition particle protein [K03106; EC 3.6.5.4]
  I6J18_16050: response regulator transcription factor [K07692]
  I6J18_15490: response regulator [K02490]
  I6J18_19230: Spo0B domain-containing protein [K06375; EC 2.7.-.-]
  spo0A (I6J18_20955): sporulation transcription factor Spo0A [K07699]
